Triacylglycerol biosynthesis in Mucor saturninus

Class: Glycerolipid metabolism. Proteins placed by automatic annotation (unreviewed entries).

Member: diacylglycerol O-acyltransferase (EC 2.3.1.20). Genes: INT47_004020 (A0A8H7V540), INT47_005205 (A0A8H7V7U2)
  an acyl-CoA + a 1,2-diacyl-sn-glycerol = a triacyl-sn-glycerol + CoA [RHEA:10868]
Member: diacylglycerol O-acyltransferase (EC 2.3.1.20); long-chain-alcohol O-fatty-acyltransferase (EC 2.3.1.75). Genes: INT47_008925 (A0A8H7R275)
  an acyl-CoA + a 1,2-diacyl-sn-glycerol = a triacyl-sn-glycerol + CoA [RHEA:10868]
  a long chain fatty alcohol + a fatty acyl-CoA = a long-chain alcohol wax ester + CoA [RHEA:38443]
